Glutamate metabolism in Lutimaribacter saemankumensis DSM 28010
Subsystem of EMBL GEMs Lutimaribacter saemankumensis DSM 28010, a genome-scale metabolic model of Lutimaribacter saemankumensis DSM 28010. It holds 3 reactions and 6 genes.
The model file names no subsystems; reactions are grouped by the subsystem or pathway that their identifiers have in BiGG, VMH, KEGG or MetaCyc, so a group may be only a fragment of its pathway.

1. Glutamine synthetase, EC 6.3.1.2
   ATP + L-Glutamate + Ammonium -> ADP + L-Glutamine + H+ + Phosphate  (cytosol)
   Genes: WP_090026294.1 or WP_090027681.1 or WP_090028171.1

2. Glutamate synthase (NADPH), EC 1.4.1.13
   2-Oxoglutarate + L-Glutamine + H+ + NADPH -> 2 L-Glutamate + NADP+  (cytosol)
   Genes: WP_090028730.1 and WP_090028732.1

3. Glutamate dehydrogenase  NAD, EC 1.4.1.4
   L-Glutamate + H2O + NAD+ -> 2-Oxoglutarate + H+ + NADH + Ammonium  (cytosol)
   Genes: WP_090026752.1